Purine nucleoside salvage in Legionella nautarum

Class: Purine metabolism. Proteins placed by automatic annotation (unreviewed entries).

Other members. Genes: xapA (Lnau_1197, A0A0W0WV72)
